Pathway: Pantothenate and CoA biosynthesis - Sphaerobacter thermophilus
KEGG pathway sti00770
Organism: Sphaerobacter thermophilus (Prokaryotes > Bacteria > Thermomicrobiota > Sphaerobacter)
Genes are placed on KEGG's reference pathway by orthology. The organism may not use every step.
Class: Metabolism > Metabolism of cofactors and vitamins

## Coenzyme A biosynthesis, pantothenate => CoA (module M00120, complete in this genome)
Step 1: Pantothenate => D-4'-Phosphopantothenate. ATP + Pantothenate <=> ADP + D-4'-Phosphopantothenate (R03018, EC 2.7.1.33). Catalysed by type III pantothenate kinase: Sthe_0460, Sthe_0696.
Step 2: D-4'-Phosphopantothenate => (R)-4'-Phosphopantothenoyl-L-cysteine. CTP + D-4'-Phosphopantothenate + L-Cysteine <=> CMP + Diphosphate + (R)-4'-Phosphopantothenoyl-L-cysteine (R04231, EC 6.3.2.5). Catalysed by phosphopantothenoylcysteine decarboxylase / phosphopantothenate---cysteine ligase: Sthe_1027.
Step 3: (R)-4'-Phosphopantothenoyl-L-cysteine => Pantetheine 4'-phosphate. (R)-4'-Phosphopantothenoyl-L-cysteine <=> Pantetheine 4'-phosphate + CO2 (R03269, EC 4.1.1.36). Catalysed by phosphopantothenoylcysteine decarboxylase / phosphopantothenate---cysteine ligase: Sthe_1027.
Step 4: Pantetheine 4'-phosphate <=> Dephospho-CoA. ATP + Pantetheine 4'-phosphate <=> Diphosphate + Dephospho-CoA (R03035, EC 2.7.7.3). Catalysed by pantetheine-phosphate adenylyltransferase: Sthe_1885.
Step 5: Dephospho-CoA => CoA. ATP + Dephospho-CoA <=> ADP + CoA (R00130, EC 2.7.1.24). Catalysed by dephospho-CoA kinase: Sthe_0726.

## Pantothenate biosynthesis, valine/L-aspartate => pantothenate (module M00119, partly present)
Step 1: L-Valine <=> 3-Methyl-2-oxobutanoic acid. L-Valine + 2-Oxoglutarate <=> 3-Methyl-2-oxobutanoic acid + L-Glutamate (R01214, EC 2.6.1.42). Catalysed by branched-chain amino acid aminotransferase: Sthe_0308, Sthe_0386.
Step 2: 3-Methyl-2-oxobutanoic acid => 2-Dehydropantoate. 5,10-Methylenetetrahydrofolate + 3-Methyl-2-oxobutanoic acid + H2O <=> Tetrahydrofolate + 2-Dehydropantoate (R01226, EC 2.1.2.11). Catalysed by 3-methyl-2-oxobutanoate hydroxymethyltransferase: Sthe_0698.
Step 3: 2-Dehydropantoate <=> (R)-Pantoate. (R)-Pantoate + NADP+ <=> 2-Dehydropantoate + NADPH + H+ (R02472, EC 1.1.1.169). Catalysed by 2-dehydropantoate 2-reductase: Sthe_3107.
Step 4: New starting compound: L-Aspartate => beta-Alanine. Reaction R00489. No gene is listed for this step.
Step 5: (R)-Pantoate + beta-Alanine => Pantothenate. ATP + (R)-Pantoate + beta-Alanine <=> AMP + Diphosphate + Pantothenate (R02473, EC 6.3.2.1). Catalysed by pantoate--beta-alanine ligase: Sthe_0699.

## Further reactions
  CoA + Apo-[acyl-carrier protein] => Acyl-carrier protein + Adenosine 3',5'-bisphosphate. CoA + Apo-[acyl-carrier protein] <=> Adenosine 3',5'-bisphosphate + Acyl-carrier protein (R01625, EC 2.7.8.7). Catalysed by holo-[acyl-carrier protein] synthase: Sthe_1192.
  Pyruvate => (S)-2-Acetolactate. (S)-2-Acetolactate + CO2 <=> 2 Pyruvate (R00226, EC 2.2.1.6). Catalysed by acetolactate synthase I/II/III large subunit: Sthe_0507, Sthe_0797, Sthe_1182, Sthe_1557, Sthe_2054, Sthe_2587, Sthe_3515; acetolactate synthase I/III small subunit: Sthe_1556.
  (S)-2-Acetolactate => (R)-2,3-Dihydroxy-3-methylbutanoate. (R)-2,3-Dihydroxy-3-methylbutanoate + NADP+ <=> (S)-2-Acetolactate + NADPH + H+ (R04439, EC 1.1.1.86). Catalysed by ketol-acid reductoisomerase: Sthe_1555.
  (R)-2,3-Dihydroxy-3-methylbutanoate => 3-Methyl-2-oxobutanoic acid. (R)-2,3-Dihydroxy-3-methylbutanoate <=> 3-Methyl-2-oxobutanoic acid + H2O (R04441, EC 4.2.1.9). Catalysed by dihydroxy-acid dehydratase: Sthe_1518, Sthe_2717, Sthe_2899.
  5,6-Dihydrouracil => 3-Ureidopropionate. 5,6-Dihydrouracil + H2O <=> 3-Ureidopropionate (R02269, EC 3.5.2.2). Catalysed by dihydropyrimidinase: Sthe_2929.
  3-Ureidopropionate => beta-Alanine. 3-Ureidopropionate + H2O <=> beta-Alanine + CO2 + Ammonia (R00905, EC 3.5.1.6). Catalysed by beta-ureidopropionase / N-carbamoyl-L-amino-acid hydrolase: Sthe_2900, Sthe_3402.
  Pantetheine => Pantetheine 4'-phosphate. ATP + Pantetheine <=> ADP + Pantetheine 4'-phosphate (R02971, EC 2.7.1.33). Catalysed by type III pantothenate kinase: Sthe_0460, Sthe_0696.
  N-((R)-Pantothenoyl)-L-cysteine => (R)-4'-Phosphopantothenoyl-L-cysteine. ATP + N-((R)-Pantothenoyl)-L-cysteine <=> ADP + (R)-4'-Phosphopantothenoyl-L-cysteine (R04391, EC 2.7.1.33). Catalysed by type III pantothenate kinase: Sthe_0460, Sthe_0696.

## Compounds on the reference map, across all species
CoA; Pyruvate; L-Aspartate; Adenosine 3',5'-bisphosphate; L-Cysteine; beta-Alanine; Uracil; 3-Methyl-2-oxobutanoic acid; L-Valine; Acyl-carrier protein; 5,6-Dihydrouracil; (R)-Pantoate; Spermine; Pantetheine; Pantothenate; Dephospho-CoA; 2-Dehydropantoate; (R)-4-Dehydropantoate; (R)-3,3-Dimethylmalate; Pantetheine 4'-phosphate; 3-Ureidopropionate; D-4'-Phosphopantothenate; Apo-[acyl-carrier protein]; N-((R)-Pantothenoyl)-L-cysteine; (R)-2,3-Dihydroxy-3-methylbutanoate; (R)-4'-Phosphopantothenoyl-L-cysteine; 3-Aminopropanal; Pantothenol; (S)-2-Acetolactate; (R)-4-Phosphopantoate

## Modules complete in this genome
  Valine/isoleucine biosynthesis, pyruvate => valine / 2-oxobutanoate => isoleucine (M00019)
  Coenzyme A biosynthesis, pantothenate => CoA (M00120)

## Related pathways
  Glycolysis / Gluconeogenesis; Pyrimidine metabolism; Alanine, aspartate and glutamate metabolism; Cysteine and methionine metabolism; Arginine and proline metabolism; beta-Alanine metabolism; Propanoate metabolism
